Organism: Zoysia japonica ssp. nagirizaki
Source: MapMan bin assignment (PLAZA 5.0)

Genes assigned to this bin (10):
Zjn_sc00001.1.g11950.1.am.mk Zjn_sc00012.1.g10310.1.sm.mk Zjn_sc00013.1.g06930.1.am.mkhc Zjn_sc00018.1.g07510.1.am.mk Zjn_sc00025.1.g00420.1.sm.mk Zjn_sc00049.1.g02400.1.sm.mkhc Zjn_sc00051.1.g01380.1.sm.mkhc Zjn_sc00080.1.g01270.1.am.mk Zjn_sc00799.1.g00010.1.am.mk Zjn_sc00800.1.g00010.1.am.mkhc

MapMan bin: Solute transport > carrier-mediated transport > MFS superfamily > small solute transporter (BT1)
Identifier: 24.2.2.5
Parent bin: Solute transport > carrier-mediated transport > MFS superfamily
